Pathway: Sulfur metabolism - Natronomonas moolapensis
KEGG pathway nmo00920
Organism: Natronomonas moolapensis (Prokaryotes > Archaea > Methanobacteriota > Natronomonas)
Projected from a reference pathway through KEGG orthologs, so not all of it need apply to this organism.
Class: Metabolism > Energy metabolism

Cysteine biosynthesis, serine => cysteine (module M00021, complete in this genome):
1) L-Serine => O-Acetyl-L-serine. L-Serine + Acetyl-CoA <=> O-Acetyl-L-serine + CoA (R00586, EC 2.3.1.30). Catalysed by serine O-acetyltransferase: cysE (Nmlp_1988).
2) O-Acetyl-L-serine + Hydrogen sulfide => L-Cysteine. O-Acetyl-L-serine + Hydrogen sulfide <=> L-Cysteine + Acetate (R00897, EC 2.5.1.47). Catalysed by cysteine synthase: cysK (Nmlp_3161).

Further reactions:
* 3'-Phosphoadenylyl sulfate => Sulfite. Thioredoxin + 3'-Phosphoadenylyl sulfate <=> Thioredoxin disulfide + Sulfite + Adenosine 3',5'-bisphosphate (R02021, EC 1.8.4.8). Catalysed by phosphoadenosine phosphosulfate reductase: Nmlp_2984.
* Thiosulfate => Tetrathionate. 2 Thiosulfate + 2 Ferricytochrome c <=> Tetrathionate + 2 Ferrocytochrome c (R00029, EC 1.8.2.2). Catalysed by thiosulfate dehydrogenase: Nmlp_3213.
* Hydrogen sulfide => Polysulfide. n Hydrogen sulfide + n Quinone <=> Polysulfide + n Hydroquinone (R10152, EC 1.8.5.4). Catalysed by sulfide:quinone oxidoreductase: Nmlp_3504.
* Thiosulfate => Sulfite. Thiosulfate + Cyanide ion <=> Sulfite + Thiocyanate (R01931, EC 2.8.1.1). Catalysed by thiosulfate/3-mercaptopyruvate sulfurtransferase: tssA2 (Nmlp_2776), tssA1 (Nmlp_2777).
* L-Homoserine => O-Succinyl-L-homoserine. Succinyl-CoA + L-Homoserine <=> CoA + O-Succinyl-L-homoserine (R01777, EC 2.3.1.46). Catalysed by homoserine O-acetyltransferase/O-succinyltransferase: metX (Nmlp_1415).

Other genes on the map:
* ssuA (Nmlp_3513): ABC-type transport system periplasmic substrate-binding protein (probable substrate nitrate/sulfonate/bicarbonate) [K15553]
* ssuC (Nmlp_3514): ABC-type transport system permease protein (probable substrate nitrate/sulfonate/bicarbonate) [K15554]
* ssuB (Nmlp_3515): ABC-type transport system ATP-binding protein (probable substrate nitrate/sulfonate/bicarbonate) [K15555; EC 7.6.2.14]

Modules complete in this genome:
* Cysteine biosynthesis, serine => cysteine (M00021)
